Chorismate biosynthesis in Ustilaginoidea virens

Class: Metabolic intermediate biosynthesis. Proteins placed by automatic annotation (unreviewed entries).

Sub-pathway: chorismate from D-erythrose 4-phosphate and phosphoenolpyruvate
Step 1 of 7: 3-deoxy-7-phosphoheptulonate synthase (EC 2.5.1.54). Genes: UV8b_06336 (A0A063BRH1)
  D-erythrose 4-phosphate + phosphoenolpyruvate + H2O = 7-phospho-2-dehydro-3-deoxy-D-arabino-heptonate + phosphate [RHEA:14717]
Step 6 of 7: 3-phosphoshikimate 1-carboxyvinyltransferase (EC 2.5.1.19); 3-dehydroquinate synthase (EC 4.2.3.4); 3-dehydroquinate dehydratase (EC 4.2.1.10); shikimate dehydrogenase (NADP(+)) (EC 1.1.1.25); shikimate kinase (EC 2.7.1.71). Genes: UV8b_05030 (A0A8E5HT89)
  3-phosphoshikimate + phosphoenolpyruvate = 5-O-(1-carboxyvinyl)-3-phosphoshikimate + phosphate [RHEA:21256]
  7-phospho-2-dehydro-3-deoxy-D-arabino-heptonate = 3-dehydroquinate + phosphate [RHEA:21968]
  3-dehydroquinate = 3-dehydroshikimate + H2O [RHEA:21096]
  shikimate + NADP(+) = 3-dehydroshikimate + NADPH + H(+) [RHEA:17737]
  shikimate + ATP = 3-phosphoshikimate + ADP + H(+) [RHEA:13121]

Not placed at a step:
Other members. Genes: UV8b_06741 (A0A8E5HW59)
